AGORA2 Plesiomonas shigelloides GN7: Respiration
Organism: Plesiomonas shigelloides GN7
22 reactions and 14 genes.
Reactions are grouped by the subsystem they have in other AGORA2 strains.

- ADP [cytoplasm] + 4 H+ [periplasm] + phosphate [cytoplasm] -> ATP [cytoplasm] + H2O [cytoplasm] + 3 H+ [cytoplasm]. ATP synthase (four protons for one ATP), periplasmatic, no gene assigned.
- 2 H+ [cytoplasm] + 0.5 O2 [cytoplasm] + Ubiquinol-8 [cytoplasm] -> H2O [cytoplasm] + 2 H+ [periplasm] + Ubiquinone-8 [cytoplasm]. cytochrome oxidase bd (ubiquinol-8: 2 protons), periplasmatic, no gene assigned.
- Formate [cytoplasm] + 3 H+ [cytoplasm] + Ubiquinone-8 [cytoplasm] -> CO2 [cytoplasm] + 2 H+ [periplasm] + Ubiquinol-8 [cytoplasm]. formate dehydrogenase (quinone-8: 2 protons), periplasmatic, no gene assigned.
- Reduced ferredoxin + NADP+ <-> Oxidized ferredoxin + H+ + NADPH in the cytoplasm. ferredoxin oxidoreductase (EC 1.18.1.2), encoded by Plesiomonas_shigelloides_GN7__.RAST.CDS.1492.
- Hydrogen [cytoplasm] + 2 H+ [cytoplasm] + Ubiquinone-8 [cytoplasm] -> 2 H+ [periplasm] + Ubiquinol-8 [cytoplasm]. hydrogenase (ubiquinone-8: 2 protons), periplasmatic, no gene assigned.
- H+ + NADH + Ubiquinone-8 -> NAD+ + Ubiquinol-8 in the cytoplasm. NADH dehydrogenase (ubiquinone-8 ) (EC 1.6.5.3), encoded by Plesiomonas_shigelloides_GN7__.RAST.CDS.2301.
- 4.5 H+ [cytoplasm] + NADH [cytoplasm] + Ubiquinone-8 [cytoplasm] -> 3.5 H+ [periplasm] + NAD+ [cytoplasm] + Ubiquinol-8 [cytoplasm]. NADH dehydrogenase (ubiquinone-8 & 3.5 protons), periplasmatic, no gene assigned.
- 2 H+ [cytoplasm] + Nitrate [cytoplasm] + Ubiquinol-8 [cytoplasm] -> H2O [cytoplasm] + 2 H+ [periplasm] + Nitrite [cytoplasm] + Ubiquinone-8 [cytoplasm]. Nitrate reductase (Ubiquinol-8), periplasmatic, no gene assigned.
- 6 Ferricytochrome c + 2 H2O + Ammonium <-> 6 Ferrocytochrome C + 8 H+ + Nitrite in the cytoplasm. Cytochrome c nitrite reductase (EC 1.7.2.2), encoded by Plesiomonas_shigelloides_GN7__.RAST.CDS.2092.
- 2 Ferrocytochrome C + 2 H+ + 0.5 O2 -> 2 Ferricytochrome c + H2O in the cytoplasm. cytochrome-c oxidase (2 protons) (EC 1.9.3.1), encoded by Plesiomonas_shigelloides_GN7__.RAST.CDS.2278 or Plesiomonas_shigelloides_GN7__.RAST.CDS.2277 or Plesiomonas_shigelloides_GN7__.RAST.CDS.2276 or Plesiomonas_shigelloides_GN7__.RAST.CDS.2275.
- 2 H+ [cytoplasm] + Menaquinol 8 [cytoplasm] + 0.5 O2 [cytoplasm] -> H2O [cytoplasm] + 2 H+ [periplasm] + Menaquinone 8 [cytoplasm]. cytochrome oxidase bd (menaquinol-8: 2 protons), periplasmatic, no gene assigned.
- Hydrogen [cytoplasm] + 2 H+ [cytoplasm] + Menaquinone 8 [cytoplasm] -> 2 H+ [periplasm] + Menaquinol 8 [cytoplasm]. Hydrogenase (menaquinone8: 2 protons), periplasmatic, no gene assigned.
- Dimethyl sulfoxide + Menaquinol 8 -> Dimethyl sulfide + H2O + Menaquinone 8 in the cytoplasm. Dimethyl sulfoxide reductase (Menaquinol 8) (EC 1.8.5.3), encoded by Plesiomonas_shigelloides_GN7__.RAST.CDS.3077 and Plesiomonas_shigelloides_GN7__.RAST.CDS.3075 and Plesiomonas_shigelloides_GN7__.RAST.CDS.3076.
- H+ + Menaquinone 8 + NADH -> Menaquinol 8 + NAD+ in the cytoplasm. NADH dehydrogenase (menaquinone-8 & 0 protons) (EC 1.6.5.3), encoded by Plesiomonas_shigelloides_GN7__.RAST.CDS.2301.
- 2 H+ [cytoplasm] + Menaquinol 8 [cytoplasm] + Nitrate [cytoplasm] -> H2O [cytoplasm] + 2 H+ [periplasm] + Menaquinone 8 [cytoplasm] + Nitrite [cytoplasm]. Nitrate reductase (Menaquinol-8), periplasmatic, no gene assigned.
- H+ + Menaquinol 8 + Trimethylamine N-oxide -> H2O + Menaquinone 8 + trimethylamine in the cytoplasm. Trimethylamine N-oxide reductase (menaquinol 8) (EC 1.6.6.9), encoded by Plesiomonas_shigelloides_GN7__.RAST.CDS.3076 and Plesiomonas_shigelloides_GN7__.RAST.CDS.3075 and Plesiomonas_shigelloides_GN7__.RAST.CDS.3077.
- H+ [periplasm] + Menaquinol 8 [cytoplasm] + Trimethylamine N-oxide [periplasm] -> H2O [periplasm] + Menaquinone 8 [cytoplasm] + trimethylamine [periplasm]. Trimethylamine N-oxide reductase menaquinol 8 (extracellular) irreversible, periplasmatic, no gene assigned.
- 2-Demethylmenaquinol 8 [cytoplasm] + H+ [periplasm] + Trimethylamine N-oxide [periplasm] <-> 2-Demethylmenaquinone 8 [cytoplasm] + H2O [periplasm] + trimethylamine [periplasm]. Trimethylamine N-oxide reductase demethylmenaquinol 8 (extracellular), periplasmatic, no gene assigned.
- 2-Demethylmenaquinone 8 + Hydrogen -> 2-Demethylmenaquinol 8 in the cytoplasm. Hydrogenase (Demethylmenaquinone-8: 2 protons) (EC 1.12.99.6), encoded by (Plesiomonas_shigelloides_GN7__.RAST.CDS.2348 or Plesiomonas_shigelloides_GN7__.RAST.CDS.2153) and (Plesiomonas_shigelloides_GN7__.RAST.CDS.2347 or Plesiomonas_shigelloides_GN7__.RAST.CDS.2150).
- 2-Demethylmenaquinol 8 + Dimethyl sulfoxide -> 2-Demethylmenaquinone 8 + Dimethyl sulfide + H2O in the cytoplasm. Dimethyl sulfoxide reductase (Demethylmenaquinol 8) (EC 1.8.5.3), encoded by Plesiomonas_shigelloides_GN7__.RAST.CDS.3075 and Plesiomonas_shigelloides_GN7__.RAST.CDS.3077 and Plesiomonas_shigelloides_GN7__.RAST.CDS.3076.
- 2-Demethylmenaquinone 8 + H+ + NADH -> 2-Demethylmenaquinol 8 + NAD+ in the cytoplasm. NADH dehydrogenase (demethylmenaquinone-8 & 0 protons) (EC 1.6.5.3), encoded by Plesiomonas_shigelloides_GN7__.RAST.CDS.2301.
- 2-Demethylmenaquinol 8 + H+ + Trimethylamine N-oxide -> 2-Demethylmenaquinone 8 + H2O + trimethylamine in the cytoplasm. Trimethylamine N-oxide reductase (demethylmenaquinol 8) (EC 1.6.6.9), encoded by Plesiomonas_shigelloides_GN7__.RAST.CDS.3077 and Plesiomonas_shigelloides_GN7__.RAST.CDS.3075 and Plesiomonas_shigelloides_GN7__.RAST.CDS.3076.

Genes: Plesiomonas_shigelloides_GN7__.RAST.CDS.2278, Plesiomonas_shigelloides_GN7__.RAST.CDS.2277, Plesiomonas_shigelloides_GN7__.RAST.CDS.2276, Plesiomonas_shigelloides_GN7__.RAST.CDS.2275, Plesiomonas_shigelloides_GN7__.RAST.CDS.3077, Plesiomonas_shigelloides_GN7__.RAST.CDS.3075, Plesiomonas_shigelloides_GN7__.RAST.CDS.3076, Plesiomonas_shigelloides_GN7__.RAST.CDS.1492, Plesiomonas_shigelloides_GN7__.RAST.CDS.2348, Plesiomonas_shigelloides_GN7__.RAST.CDS.2153, Plesiomonas_shigelloides_GN7__.RAST.CDS.2347, Plesiomonas_shigelloides_GN7__.RAST.CDS.2150, Plesiomonas_shigelloides_GN7__.RAST.CDS.2301, Plesiomonas_shigelloides_GN7__.RAST.CDS.2092